Organism: Capsicum annuum
Source: MapMan bin assignment (PLAZA 5.0)

Genes assigned to this bin (1):
- CAN.G874.23

MapMan bin: Protein homeostasis > ubiquitin-proteasome system > ubiquitin-fold protein conjugation > ubiquitin conjugation (ubiquitylation) > ubiquitin-ligase E3 activities > U-Box E3 ligase activities > bifunctional co-chaperone and E3 ubiquitin ligase (CHIP)
Identifier: 19.2.2.1.4.2.3
Parent bin: Protein homeostasis > ubiquitin-proteasome system > ubiquitin-fold protein conjugation > ubiquitin conjugation (ubiquitylation) > ubiquitin-ligase E3 activities > U-Box E3 ligase activities
